23S rRNA modification in Prochlorococcus marinus MIT 9313

Genome GCF_000011485.1 (Cyanobacteriota); 5 of 12 orthologous groups present.

- RlmH, 23S rRNA pseudoU1915 N3-methylase RlmH (COG1576; EC 2.1.1.177): AKG35_RS03315 (WP_052646167.1, 150 aa)
- RlmL, 23S rRNA G2445 N2-methylase RlmL (COG0116; EC 2.1.1.173): AKG35_RS08415 (WP_011130945.1, 374 aa)
- RlmN, 23S rRNA A2503 and tRNA A37 adenine C2-methylase RlmN (COG0820; EC 2.1.1.192): AKG35_RS08010 (WP_011130871.1, 356 aa)
- RluA, 23S rRNA- or tRNA-specific pseudouridine synthase RluA (COG0564; EC 5.4.99.28;EC 5.4.99.29): AKG35_RS05970 (WP_011130484.1, 207 aa), AKG35_RS10870 (WP_236069594.1, 332 aa), AKG35_RS11225 (WP_011131473.1, 324 aa)
- MrnC, 23S rRNA maturation mini-RNase III (COG1939; EC 3.1.26.-): AKG35_RS03410 (WP_011130030.1, 135 aa)
Not found in this genome: RlmE (COG0293), RlmF (COG3129), RlmJ (COG2961), RlmK (COG1092), RlmM (COG2933), RlhA (COG0826), YhaM (COG3481)
